Glycolysis in Zobellella taiwanensis

Class: Carbohydrate degradation. Proteins placed by automatic annotation (unreviewed entries).

Sub-pathway: D-glyceraldehyde 3-phosphate and glycerone phosphate from D-glucose
Step 2 of 4: glucose-6-phosphate isomerase (EC 5.3.1.9). Genes: pgi (C7I36_13495, A0A2P7QML8)
  alpha-D-glucose 6-phosphate = beta-D-fructose 6-phosphate [RHEA:11816]
Step 3 of 4: 6-phosphofructokinase (EC 2.7.1.11). Genes: pfkA (C7I36_02175, A0A2P7RAH0)
  beta-D-fructose 6-phosphate + ATP = beta-D-fructose 1,6-bisphosphate + ADP + H(+) [RHEA:16109]
Step 4 of 4: fructose-bisphosphate aldolase (EC 4.1.2.13). Genes: C7I36_11680 (A0A2P7QQN2)
  beta-D-fructose 1,6-bisphosphate = D-glyceraldehyde 3-phosphate + dihydroxyacetone phosphate [RHEA:14729]

Sub-pathway: D-glyceraldehyde 3-phosphate from glycerone phosphate
Step 1 of 1: triose-phosphate isomerase (EC 5.3.1.1). Genes: tpiA (C7I36_02170, A0A2P7RAE8)
  D-glyceraldehyde 3-phosphate = dihydroxyacetone phosphate [RHEA:18585]

Sub-pathway: pyruvate from D-glyceraldehyde 3-phosphate
Step 2 of 5: phosphoglycerate kinase (EC 2.7.2.3). Genes: pgk (C7I36_11675, A0A2P7QQN0)
  (2R)-3-phosphoglycerate + ATP = (2R)-3-phospho-glyceroyl phosphate + ADP [RHEA:14801]
Step 3 of 5: phosphoglycerate mutase (2,3-diphosphoglycerate-dependent) (EC 5.4.2.11); phosphoglycerate mutase (2,3-diphosphoglycerate-independent) (EC 5.4.2.12). Genes: gpmI (C7I36_11000, A0A2P7QT08)
  (2R)-2-phosphoglycerate = (2R)-3-phosphoglycerate [RHEA:15901]
Step 4 of 5: phosphopyruvate hydratase (EC 4.2.1.11). Genes: eno (C7I36_13375, A0A2P7QMI4)
  (2R)-2-phosphoglycerate = phosphoenolpyruvate + H2O [RHEA:10164]
Step 5 of 5: pyruvate kinase (EC 2.7.1.40). Genes: pyk (C7I36_15745, A0A2P7QHL4)
  pyruvate + ATP = phosphoenolpyruvate + ADP + H(+) [RHEA:18157]
